biotin biosynthesis I in Flavobacterium frigidarium
Subsystem of Flavobacterium_frigidarium_S25_bc21_testmultiplegenomes (TheMEMOLab/SalmonMicrobialGenomeAtlas_SMGA), a genome-scale metabolic model of Flavobacterium frigidarium. It holds 8 reactions and 9 genes.
The model file names no subsystems; reactions are grouped by the subsystem or pathway that their identifiers have in BiGG, VMH, KEGG or MetaCyc, so a group may be only a fragment of its pathway.

- 2 S-Adenosyl-L-methionine + L-Cysteine + Dethiobiotin -> 2 L-Methionine + L-Alanine + Biotin + 2 5'-Deoxyadenosine in the cytosol. biotin synthase (EC 2.8.1.6), encoded by Flavobacterium_frigidarium_S25_bc21__testmultiplegenomes.RAST.CDS.1530.
- Malonyl-[acyl-carrier protein] + Malonyl-acp-methyl-ester <-> CO2 + ACP + 3-Ketoglutaryl-ACP-methyl-ester in the cytosol. 3 oxo glutaryl acp methyl ester synthase, encoded by Flavobacterium_frigidarium_S25_bc21__testmultiplegenomes.RAST.CDS.3262 or (Flavobacterium_frigidarium_S25_bc21__testmultiplegenomes.RAST.CDS.1533 or Flavobacterium_frigidarium_S25_bc21__testmultiplegenomes.RAST.CDS.1865).
- H+ + NADPH + 3-Ketoglutaryl-ACP-methyl-ester <-> NADP+ + 3-Hydroxyglutaryl-ACP-methyl-ester in the cytosol. 3 oxo glutaryl acp methyl ester reductase (EC 1.1.1.100), encoded by Flavobacterium_frigidarium_S25_bc21__testmultiplegenomes.RAST.CDS.57.
- 3-Hydroxyglutaryl-ACP-methyl-ester -> H2O + Enoylglutaryl-ACP-methyl-esters in the cytosol. RXN 11477c (EC 4.2.1.59), encoded by Flavobacterium_frigidarium_S25_bc21__testmultiplegenomes.RAST.CDS.65 or Flavobacterium_frigidarium_S25_bc21__testmultiplegenomes.RAST.CDS.3261.
- H+ + NADPH + Enoylglutaryl-ACP-methyl-esters <-> NADP+ + Glutaryl-ACP-methyl-esters in the cytosol. RXN 11478c (EC 1.3.1.10), encoded by Flavobacterium_frigidarium_S25_bc21__testmultiplegenomes.RAST.CDS.2878 or Flavobacterium_frigidarium_S25_bc21__testmultiplegenomes.RAST.CDS.2882.
- Malonyl-[acyl-carrier protein] + Glutaryl-ACP-methyl-esters -> CO2 + ACP + 3-Ketopimeloyl-ACP-methyl-esters in the cytosol. RXN 11479c (EC 2.3.1.41), encoded by Flavobacterium_frigidarium_S25_bc21__testmultiplegenomes.RAST.CDS.3262.
- H+ + NADPH + 3-Ketopimeloyl-ACP-methyl-esters <-> NADP+ + 3-hydroxypimeloyl-ACP-methyl-esters in the cytosol. 3 oxo pimeloyl acp methyl ester reductase (EC 1.1.1.100), encoded by Flavobacterium_frigidarium_S25_bc21__testmultiplegenomes.RAST.CDS.57.
- 3-hydroxypimeloyl-ACP-methyl-esters -> H2O + Enoylpimeloyl-ACP-methyl-esters in the cytosol. RXN 11481c (EC 4.2.1.59), encoded by Flavobacterium_frigidarium_S25_bc21__testmultiplegenomes.RAST.CDS.3261 or Flavobacterium_frigidarium_S25_bc21__testmultiplegenomes.RAST.CDS.65.